Organism: Intestinimonas butyriciproducens. Proteins placed by automatic annotation (unreviewed entries).

Sub-pathway: sn-glycerol 3-phosphate from glycerol
Step 1 of 1: glycerol kinase (EC 2.7.1.30). Genes: glpK (IB211_02376, A0A0S2W654)
  glycerol + ATP = sn-glycerol 3-phosphate + ADP + H(+) [RHEA:21644]

Pathway: glycerol degradation via glycerol kinase pathway (polyol metabolism) in Intestinimonas butyriciproducens.
